L-histidine degradation into L-glutamate in Flavobacterium psychrolimnae

Class: Amino-acid degradation. Proteins placed by automatic annotation (unreviewed entries).

Sub-pathway: N-formimidoyl-L-glutamate from L-histidine
Step 1 of 3: histidine ammonia-lyase (EC 4.3.1.3). Genes: hutH (DR980_09915, A0A366AZE5)
  L-histidine = trans-urocanate + NH4(+) [RHEA:21232]
Step 2 of 3: urocanate hydratase (EC 4.2.1.49). Genes: DR980_08400 (A0A366B057)
  4-imidazolone-5-propanoate = trans-urocanate + H2O [RHEA:13101]
Step 3 of 3: imidazolonepropionase (EC 3.5.2.7). Genes: hutI (DR980_10165, A0A366AZ51)
  4-imidazolone-5-propanoate + H2O = N-formimidoyl-L-glutamate [RHEA:23660]
